Menaquinone biosynthesis in Leptospira interrogans serovar Lai 56601

Genome GCF_000092565.1 (Spirochaetota); 6 of 12 orthologous groups present.

- MenH, 2-succinyl-6-hydroxy-2,4-cyclohexadiene-1-carboxylate synthase (COG0596; EC 4.2.99.20): LA_RS03480 (WP_000997768.1, 303 aa), LA_RS04460 (WP_000286976.1, 287 aa), LA_RS05580 (WP_000675225.1, 619 aa), LA_RS08860 (WP_001277165.1, 277 aa), LA_RS10425 (WP_000639024.1, 297 aa), LA_RS10430 (WP_001238409.1, 369 aa), LA_RS10505 (WP_001289749.1, 296 aa), LA_RS10590 (WP_000787928.1, 329 aa), LA_RS12705 (WP_001065332.1, 303 aa), LA_RS12890 (WP_000944890.1, 277 aa), LA_RS14935 (WP_001188392.1, 266 aa), LA_RS15395 (WP_001047532.1, 283 aa), LA_RS15825 (WP_033108604.1, 287 aa), LA_RS16225 (WP_000615086.1, 1135 aa)
- FadM, 1,4-dihydroxy-2-naphthoyl-CoA hydrolase (COG0824; EC 3.1.2.28): LA_RS03500 (WP_000559672.1, 286 aa), LA_RS05020 (WP_001125898.1, 140 aa), LA_RS05865 (WP_000129836.1, 284 aa), LA_RS10685 (WP_000633512.1, 135 aa), LA_RS14400 (WP_001088078.1, 138 aa), LA_RS16840 (WP_000626110.1, 137 aa), LA_RS18160 (WP_000845498.1, 142 aa), LA_RS18905 (WP_001972581.1, 143 aa)
- MqnA, Chorismate dehydratase (COG1427; EC 4.2.1.151): LA_RS08435 (WP_000690058.1, 249 aa)
- Add, 6-amino-6-deoxyfutalosine deaminase (COG1816; EC 3.5.4.40): LA_RS15390 (WP_306795543.1, 435 aa), LA_RS16105 (WP_000805980.1, 441 aa)
- MtnN, Futalosine hydrolase (COG0775; EC 3.2.2.26): LA_RS00995 (WP_000576298.1, 291 aa), LA_RS09055 (WP_000694669.1, 214 aa)
- MqnD, 1,4-dihydroxy-6-naphtoate synthase (COG2107; EC 4.1.-.-): LA_RS17755 (WP_000395995.1, 274 aa)
Not found in this genome: MenF (COG1169), MenD (COG1165), MenC (COG1441), MenE/FadK (COG0318), MenB (COG0447), MenA (COG1575)
